Cysteine and methionine metabolism - Borrelia recurrentis
KEGG pathway bre00270
Organism: Borrelia recurrentis (Prokaryotes > Bacteria > Spirochaetota > Borrelia)
Derived from the reference map by orthology, which does not show that the pathway is active here.
Class: Metabolism > Amino acid metabolism

## Cysteine biosynthesis, methionine => cysteine (module M00609, partly present)
1. L-Methionine => S-Adenosyl-L-methionine. Orthophosphate + Diphosphate + S-Adenosyl-L-methionine <=> ATP + L-Methionine + H2O (R00177, EC 2.5.1.6). Catalysed by S-adenosylmethionine synthetase: metK (BRE_375).
2. S-Adenosyl-L-methionine => S-Adenosyl-L-homocysteine. Reaction R10404. No gene is listed for this step.
3. S-Adenosyl-L-homocysteine => S-Ribosyl-L-homocysteine. S-Adenosyl-L-homocysteine + H2O <=> S-Ribosyl-L-homocysteine + Adenine (R00194, EC 3.2.2.9). Catalysed by adenosylhomocysteine nucleosidase: pfs-1 (BRE_374).
4. S-Ribosyl-L-homocysteine => L-Homocysteine. S-Ribosyl-L-homocysteine <=> (S)-4,5-Dihydroxypentane-2,3-dione + L-Homocysteine (R01291, EC 4.4.1.21). Catalysed by S-ribosylhomocysteine lyase: BRE_376.
5. L-Homocysteine => L-Cystathionine. Reaction R10305. No gene is listed for this step.
6. L-Cystathionine <=> L-Cysteine. Reaction R01001. No gene is listed for this step.

## Further reactions
- 5'-Methylthioadenosine => 5-Methylthio-D-ribose. 5'-Methylthioadenosine + H2O <=> Adenine + 5-Methylthio-D-ribose (R01401, EC 3.2.2.9). Catalysed by adenosylhomocysteine nucleosidase: pfs-1.
- 5'-Methylthioadenosine => S-Methyl-5-thio-D-ribose 1-phosphate. 5'-Methylthioadenosine + Orthophosphate <=> Adenine + S-Methyl-5-thio-D-ribose 1-phosphate (R01402, EC 2.4.2.28). Catalysed by purine-nucleoside/S-methyl-5'-thioadenosine phosphorylase / adenosine deaminase: BRE_474.
- Mercaptopyruvate => 3-Mercaptolactate. 3-Mercaptolactate + NAD+ <=> Mercaptopyruvate + NADH + H+ (R03104, EC 1.1.1.27). Catalysed by L-lactate dehydrogenase: ldh (BRE_89).
